Organism: Saccharum spontaneum
Source: MapMan bin assignment (PLAZA 5.0)

Genes assigned to this bin (3):
- Sspon.03G0025670-1B
- Sspon.03G0025670-2C
- Sspon.03G0025670-1P

MapMan bin: Lipid metabolism > lipid trafficking > endoplasmic reticulum-plastid lipid transfer > TGD lipid importer complex > substrate binding component TGD2
Identifier: 5.8.2.2.2
Parent bin: Lipid metabolism > lipid trafficking > endoplasmic reticulum-plastid lipid transfer > TGD lipid importer complex
